Organism: Calamus simplicifolius
Source: MapMan bin assignment (PLAZA 5.0)

Genes assigned to this bin (3):
- CALSI_Maker00046080
- CALSI_Maker00004376
- CALSI_Maker00025689

MapMan bin: Multi-process regulation > phosphatidylinositol and inositol phosphate system > degradation > 5-phosphatase activities > type-II inositol-polyphosphate 5-phosphatase
Identifier: 27.5.2.4.2
Parent bin: Multi-process regulation > phosphatidylinositol and inositol phosphate system > degradation > 5-phosphatase activities
